Organism: Yersinia enterocolitica. Proteins placed by automatic annotation (unreviewed entries).

Member: dTDP-4-dehydrorhamnose reductase (EC 1.1.1.133). Genes: wbbW (I6I39_15315, Q56905)
  dTDP-beta-L-rhamnose + NADP(+) = dTDP-4-dehydro-beta-L-rhamnose + NADPH + H(+) [RHEA:21796]

Pathway: LPS O-antigen biosynthesis (bacterial outer membrane biogenesis) in Yersinia enterocolitica.
